Organism: Chenopodium quinoa
Source: MapMan bin assignment (MapMan store resource 546)

Genes assigned to this bin (26):
aur62018588-ra, aur62002362-ra, aur62019575-ra, aur62035591-ra, aur62008751-ra, aur62023823-ra, aur62002365-ra, aur62020533-ra, aur62013351-ra, aur62023820-ra, aur62041621-ra, aur62007051-ra, aur62042779-ra, aur62019915-ra, aur62035999-ra, aur62025487-ra, aur62014565-ra, aur62020831-ra, aur62033259-ra, aur62021345-ra, aur62039394-ra, aur62006035-ra, aur62015670-ra, aur62015097-ra, aur62011136-ra,
aur62017557-ra

MapMan bin: Vesicle trafficking > multi-pathway trafficking regulation > vesicle tethering > RAB-GTPase activation > RAB-GTPase-activating protein (RAB-GAP)
Identifier: 22.5.2.2.1
Parent bin: Vesicle trafficking > multi-pathway trafficking regulation > vesicle tethering > RAB-GTPase activation
